One subsystem of Hypericibacter-adhaerens (paromita98/RECONSTRUCTION-OF-GENOME-SCALE-METABOLIC-MODEL), a genome-scale metabolic model of Hypericibacter adhaerens: 3 reactions.

1. UDP-N-acetyl-D-glucosamine 2-epimerase, EC 5.1.3.14
   H2O + UDP-N-acetylglucosamine -> UDP + N-Acetyl-D-mannosamine  (cytosol)

2. UDP-N-acetyl-D-glucosamine 2-epimerase, EC 5.1.3.14
   UDP-N-acetylglucosamine <-> UDP-N-acetyl-D-mannosamine  (cytosol)

3. N-acetyl-D-mannosamine N-acetylmannosaminohydrolase, EC 5.1.3.14
   H2O + UDP-N-acetyl-D-mannosamine -> UDP + N-Acetyl-D-mannosamine  (cytosol)

Subsystem: Escherichia coli serotype O:85/Salmonella enterica serotype O:17 O antigen biosynthesis